Amino acid metabolism > biosynthesis > shikimate family > tryptophan > tryptophan synthase complex > alpha subunit
Cyanidioschyzon merolae, MapMan bin assignment (Mercator4 X4, Ensembl Plants 39)

Identifier: 4.1.5.3.5.1
Parent bin: Amino acid metabolism > biosynthesis > shikimate family > tryptophan > tryptophan synthase complex

Genes assigned to this bin (1):
- trpA (tryptophan synthase alpha subunit)
